S-adenosyl-L-methionine biosynthesis in Desulfomonile tiedjei DSM 6799

Class: Amino-acid biosynthesis. Proteins placed by automatic annotation (unreviewed entries).

Sub-pathway: S-adenosyl-L-methionine from L-methionine
Step 1 of 1: methionine adenosyltransferase (EC 2.5.1.6). Genes: metK (Desti_3300, I4C8R7)
  L-methionine + ATP + H2O = S-adenosyl-L-methionine + phosphate + diphosphate [RHEA:21080]
